(R)-pantothenate biosynthesis in Pectobacterium atrosepticum SCRI1043

Class: Cofactor biosynthesis. Proteins placed by automatic annotation (unreviewed entries).

Sub-pathway: (R)-pantoate from 3-methyl-2-oxobutanoate
Step 2 of 2: 2-dehydropantoate 2-reductase (EC 1.1.1.169). Genes: ECA1579 (Q6D6V1), panE (ECA1136, Q6D839)
  (R)-pantoate + NADP(+) = 2-dehydropantoate + NADPH + H(+) [RHEA:16233]

Not placed at a step:
Other members. Genes: ECA4112 (Q6CZN9)
